Multi-process regulation > UPR (Unfolded Protein Response) signalling > S1P/S2P-bZIP17/28 pathway > transcription factor (bZIP17/28)
Zoysia japonica ssp. nagirizaki, MapMan bin assignment (PLAZA 5.0)

Identifier: 27.11.2.3
Parent bin: Multi-process regulation > UPR (Unfolded Protein Response) signalling > S1P/S2P-bZIP17/28 pathway

Genes assigned to this bin (3):
- Zjn_sc00001.1.g02250.1.cf.mkhc
- Zjn_sc00012.1.g04150.1.sm.mkhc
- Zjn_sc00044.1.g03530.1.sm.mkhc
